Organism: Phyllostachys edulis
Source: MapMan bin assignment (PLAZA 5.0)

Genes assigned to this bin (2):
- PH02Gene39329
- PH02Gene31176

MapMan bin: Protein translocation > nucleus > nucleocytoplasmic transport > nuclear pore complex (NPC) > outer ring > scaffold nucleoporin (NUP107)
Identifier: 23.5.1.1.1.2
Parent bin: Protein translocation > nucleus > nucleocytoplasmic transport > nuclear pore complex (NPC) > outer ring
